IMP biosynthesis via salvage pathway in Trema orientale

Class: Purine metabolism. Proteins placed by automatic annotation (unreviewed entries).

Sub-pathway: IMP from AMP
Step 1 of 1: AMP deaminase (EC 3.5.4.6). Genes: TorRG33x02_120180 (A0A2P5F370), TorRG33x02_041700 (A0A2P5FQH1)
  AMP + H2O + H(+) = IMP + NH4(+) [RHEA:14777]

Sub-pathway: IMP from hypoxanthine
Step 1 of 1: hypoxanthine phosphoribosyltransferase (EC 2.4.2.8). Genes: TorRG33x02_078780 (A0A2P5FET6)
  IMP + diphosphate = hypoxanthine + 5-phospho-alpha-D-ribose 1-diphosphate [RHEA:17973]
